L-valine biosynthesis in Cladophialophora carrionii

Class: Amino-acid biosynthesis. Proteins placed by automatic annotation (unreviewed entries).

Sub-pathway: L-valine from pyruvate
Step 1 of 4: acetolactate synthase (EC 2.2.1.6). Genes: ILV2 (CLCR_02291, A0A1C1CF45)
  2 pyruvate + H(+) = (2S)-2-acetolactate + CO2 [RHEA:25249]
Step 2 of 4: ketol-acid reductoisomerase (NADP(+)) (EC 1.1.1.86); ketol-acid reductoisomerase [NAD(P)(+)] (EC 1.1.1.383). Genes: CLCR_03502 (A0A1C1CH42)
  (2R)-2,3-dihydroxy-3-methylbutanoate + NADP(+) = (2S)-2-acetolactate + NADPH + H(+) [RHEA:22068]
  (2R,3R)-2,3-dihydroxy-3-methylpentanoate + NADP(+) = (S)-2-ethyl-2-hydroxy-3-oxobutanoate + NADPH + H(+) [RHEA:13493]
Step 3 of 4: dihydroxy-acid dehydratase (EC 4.2.1.9). Genes: CLCR_09840 (A0A1C1CW39)
  (2R)-2,3-dihydroxy-3-methylbutanoate = 3-methyl-2-oxobutanoate + H2O [RHEA:24809]
  (2R,3R)-2,3-dihydroxy-3-methylpentanoate = (S)-3-methyl-2-oxopentanoate + H2O [RHEA:27694]
Step 3 of 4: dihydroxy-acid dehydratase (EC 4.2.1.9). Genes: CLCR_03397 (A0A1C1CFV9)
  (2R,3R)-2,3-dihydroxy-3-methylpentanoate = (S)-3-methyl-2-oxopentanoate + H2O [RHEA:27694]
  (2R)-2,3-dihydroxy-3-methylbutanoate = 3-methyl-2-oxobutanoate + H2O [RHEA:24809]

Not placed at a step:
Other members. Genes: ILV6 (CLCR_03006, A0A1C1D1R0)
